A KEGG organism pathway
Organism: Colius striatus (speckled mousebird) (Eukaryotes > Animals > Birds > other Telluraves)
The steps and any description are KEGG's general ones. This genome's genes are matched to them by orthology.

[Genes]
- ITGA2 (104551490): integrin alpha-2 [K06481]
- ITGB1 (104551097): integrin beta-1 [K05719]

The pathway described above: Virion - Rotavirus - Colius striatus (speckled mousebird)
KEGG pathway csti03271
Class: Genetic Information Processing > Information processing in viruses
